AGORA2 Bilophila wadsworthia 3 1 6: Propanoate metabolism
Organism: Bilophila wadsworthia 3 1 6
5 reactions and 11 genes.

reaction | equation | compartment | EC | gene rule | PMID
2OBUTFDXOR: 2-oxobutanoate:ferredoxin 2-oxidoreductase (CoA-propionylating) | 2-Oxobutanoate + Coenzyme A + Oxidized ferredoxin + proton ⇌ Carbon dioxide + Reduced ferredoxin + Propanoyl-CoA | cytosol | - | - | -
PTA2: Phosphate acetyltransferase | hydrogenphosphate + Propanoyl-CoA → Coenzyme A + Propanoyl phosphate | cytosol | 2.3.1.8 | 563192.3.peg.1721 or 563192.3.peg.657 | -
PPAKr: Propionate kinase | ADP + Propanoyl phosphate ⇌ ATP + Propionate | cytosol | 2.7.2.1 | 563192.3.peg.1720 | -
ACCOAL: Acetate Coenzyme A Ligase (ADP-Forming) | ATP + Coenzyme A + Propionate → ADP + hydrogenphosphate + Propanoyl-CoA | cytosol | 6.2.1.13 | 563192.3.peg.3567 or 563192.3.peg.529 | -
OBTFL: 2-Oxobutanoate formate lyase | 2-Oxobutanoate + Coenzyme A → Formate + Propanoyl-CoA | cytosol | 2.3.1.54 | 563192.3.peg.1197 or 563192.3.peg.2952 or 563192.3.peg.3476 or (563192.3.peg.454 and 563192.3.peg.456) or 563192.3.peg.651 | -